One subsystem of Photobacterium_phosphoreum_S49_bc44__testmultiplegenomes.RAST.fbamodel (TheMEMOLab/SalmonMicrobialGenomeAtlas_SMGA), a genome-scale metabolic model of Photobacterium phosphoreum: 6 reactions and 10 genes.
The model file names no subsystems; reactions are grouped by the subsystem or pathway that their identifiers have in BiGG, VMH, KEGG or MetaCyc, so a group may be only a fragment of its pathway.

1. nitrous oxide NAD plus oxidoreductase, EC 1.7.1.14
   NADH + H+ + 2 NO → H2O + NAD + Nitrous oxide  (cytosol_0)
   Genes: Photobacterium_phosphoreum_S49_bc44__testmultiplegenomes.RAST.CDS.4123

2. ammonium-hydroxide:NADP+ oxidoreductase, EC 1.6.6.-, 1.7.1.15, 1.7.1.4
   3 NADH + 5 H+ + Nitrite → 2 H2O + 3 NAD + NH3  (cytosol_0)
   Genes: (Photobacterium_phosphoreum_S49_bc44__testmultiplegenomes.RAST.CDS.3261 or Photobacterium_phosphoreum_S49_bc44__testmultiplegenomes.RAST.CDS.962) and (Photobacterium_phosphoreum_S49_bc44__testmultiplegenomes.RAST.CDS.961 or Photobacterium_phosphoreum_S49_bc44__testmultiplegenomes.RAST.CDS.3260) and (Photobacterium_phosphoreum_S49_bc44__testmultiplegenomes.RAST.CDS.965 or Photobacterium_phosphoreum_S49_bc44__testmultiplegenomes.RAST.CDS.966)

3. carbonate hydro lyase carbon dioxide forming, EC 4.2.1.1
   H+ + H2CO3 ⇌ H2O + CO2  (cytosol_0)
   Genes: Photobacterium_phosphoreum_S49_bc44__testmultiplegenomes.RAST.CDS.2376 or Photobacterium_phosphoreum_S49_bc44__testmultiplegenomes.RAST.CDS.1663

4. Nitrite reductase NADPH, EC 1.7.1.4
   3 NADPH + 5 H+ + Nitrite → 2 H2O + 3 NADP + NH3  (cytosol_0)
   Genes: (Photobacterium_phosphoreum_S49_bc44__testmultiplegenomes.RAST.CDS.961 or Photobacterium_phosphoreum_S49_bc44__testmultiplegenomes.RAST.CDS.3260) or (Photobacterium_phosphoreum_S49_bc44__testmultiplegenomes.RAST.CDS.962 or Photobacterium_phosphoreum_S49_bc44__testmultiplegenomes.RAST.CDS.3261)

5. carbamate hydro-lyase, EC 3.5.1.110, 4.2.1.104
   2 H+ + Carbamate → CO2 + NH3  (cytosol_0)
   Genes: unknown gene

6. ammonia NAD plus oxidoreductase, EC 1.7.1.10, 1.7.99.1
   H2O + NAD + NH3 ⇌ NADH + 2 H+ + Hydroxylamine  (cytosol_0)
   Genes: Photobacterium_phosphoreum_S49_bc44__testmultiplegenomes.RAST.CDS.4282

Genes: Photobacterium_phosphoreum_S49_bc44__testmultiplegenomes.RAST.CDS.4123, Photobacterium_phosphoreum_S49_bc44__testmultiplegenomes.RAST.CDS.3261, Photobacterium_phosphoreum_S49_bc44__testmultiplegenomes.RAST.CDS.962, Photobacterium_phosphoreum_S49_bc44__testmultiplegenomes.RAST.CDS.961, Photobacterium_phosphoreum_S49_bc44__testmultiplegenomes.RAST.CDS.3260, Photobacterium_phosphoreum_S49_bc44__testmultiplegenomes.RAST.CDS.965, Photobacterium_phosphoreum_S49_bc44__testmultiplegenomes.RAST.CDS.966, Photobacterium_phosphoreum_S49_bc44__testmultiplegenomes.RAST.CDS.2376, Photobacterium_phosphoreum_S49_bc44__testmultiplegenomes.RAST.CDS.1663, Photobacterium_phosphoreum_S49_bc44__testmultiplegenomes.RAST.CDS.4282

Subsystem: Nitrogen metabolism